Organism: Chitinophaga varians. Proteins placed by automatic annotation (unreviewed entries).

Sub-pathway: L-tryptophan from chorismate
Step 2 of 5: anthranilate phosphoribosyltransferase (EC 2.4.2.18). Genes: trpD (HGH92_16855, A0A847RYL4)
  N-(5-phospho-beta-D-ribosyl)anthranilate + diphosphate = 5-phospho-alpha-D-ribose 1-diphosphate + anthranilate [RHEA:11768]
Step 3 of 5: phosphoribosylanthranilate isomerase (EC 5.3.1.24). Genes: trpF (HGH92_16865, A0A847RJD1)
  N-(5-phospho-beta-D-ribosyl)anthranilate = 1-(2-carboxyphenylamino)-1-deoxy-D-ribulose 5-phosphate [RHEA:21540]
Step 4 of 5: indole-3-glycerol-phosphate synthase (EC 4.1.1.48). Genes: trpC (HGH92_16860, A0A847RFZ8)
  1-(2-carboxyphenylamino)-1-deoxy-D-ribulose 5-phosphate + H(+) = (1S,2R)-1-C-(indol-3-yl)glycerol 3-phosphate + CO2 + H2O [RHEA:23476]
Step 5 of 5: tryptophan synthase (EC 4.2.1.20). Genes: trpA (HGH92_16875, A0A847RSM9), trpB (HGH92_16870, A0A847S370)
  (1S,2R)-1-C-(indol-3-yl)glycerol 3-phosphate + L-serine = D-glyceraldehyde 3-phosphate + L-tryptophan + H2O [RHEA:10532]

Pathway: L-tryptophan biosynthesis (amino-acid biosynthesis) in Chitinophaga varians.
